# Protein homeostasis > proteolysis > metallopeptidase activities > M3-class metalloprotease

Organism: Trochodendron aralioides
Source: MapMan bin assignment (PLAZA 5.0)

Genes assigned to this bin (4):
TAR375G0868, TAR381G0455, TAR625G1042, TAR629G3532

Identifier: 19.4.5.1
Parent bin: Protein homeostasis > proteolysis > metallopeptidase activities
